Organism: Homo sapiens

Components:
- EN2 (Homeobox protein engrailed-2, UniProt P19622)
- ISX (Intestine-specific homeobox, UniProt Q2M1V0)
- CHCHD1 (Small ribosomal subunit protein mS37, UniProt Q96BP2)
- CMC2 (COX assembly mitochondrial protein 2 homolog, UniProt Q9NRP2)

hu.MAP: huMAP3_13508.1
Evidence: machine learning method evidence used in automatic assertion (ECO:0008004)

Complex: Predicted complex CHCHD1-CMC2-EN2-ISX
Complex Portal accession: CPX-23842